Cofactor and Prosthetic Group Biosynthesis in Clostridium glycyrrhizinilyticum JCM 13369
Subsystem of EMBL GEMs Clostridium glycyrrhizinilyticum JCM 13369, a genome-scale metabolic model of Clostridium glycyrrhizinilyticum JCM 13369. It holds 79 reactions and 50 genes.
The model file names no subsystems; reactions are grouped by the subsystem or pathway that their identifiers have in BiGG, VMH, KEGG or MetaCyc, so a group may be only a fragment of its pathway.

reaction | equation | compartment | EC | gene rule | PMID
Acyl-carrier protein synthase | Apoprotein + CoA → Acyl carrier protein + H+ + Adenosine 3',5'-bisphosphate | cytosol | 2.7.8.7 | acpS | -
4-amino-2-methyl-5-phosphomethylpyrimidine synthetase | 5-amino-1-(5-phospho-D-ribosyl)imidazole + H2O + NAD+ → 4-Amino-2-methyl-5-phosphomethylpyrimidine + 2 Formate + 3 H+ + NADH | cytosol | - | - | -
Phosphomethylpyrimidine kinase | 4-Amino-2-methyl-5-phosphomethylpyrimidine + ATP → 2-Methyl-4-amino-5-hydroxymethylpyrimidine diphosphate + ADP | cytosol | 2.7.4.7 | - | -
2-Methyl-4-amino-5-hydroxymethylpyrimidine diphosphatase | 2-Methyl-4-amino-5-hydroxymethylpyrimidine diphosphate + H2O → 4-Amino-2-methyl-5-phosphomethylpyrimidine + H+ + Phosphate | cytosol | - | WP_054704061.1 | -
Thiamine-phosphate diphosphorylase | 2-Methyl-4-amino-5-hydroxymethylpyrimidine diphosphate + 4-Methyl-5-(2-phosphoethyl)-thiazole + H+ → Diphosphate + Thiamin monophosphate | cytosol | 2.5.1.3 | - | -
Thiamine-phosphate kinase | ATP + Thiamin monophosphate → ADP + Thiamine diphosphate | cytosol | 2.7.4.16 | - | -
L-aspartate oxidase | L-Aspartate + Ubiquinone-8 → H+ + Iminoaspartate + Ubiquinol-8 | cytosol | - | ACZ42O_RS15190 | -
Quinolinate synthase | Dihydroxyacetone phosphate + Iminoaspartate → 2 H2O + Phosphate + Quinolinate | cytosol | 2.5.1.72 | nadA | -
Nicotinate-nucleotide diphosphorylase (carboxylating) | 2 H+ + 5-Phospho-alpha-D-ribose 1-diphosphate + Quinolinate → CO2 + Nicotinate D-ribonucleotide + Diphosphate | cytosol | 2.4.2.19 | nadC | -
L-aspartate oxidase | L-Aspartate + Fumarate → H+ + Iminoaspartate + Succinate | cytosol | 1.5.99 | ACZ42O_RS15190 | -
L-aspartate oxidase | L-Aspartate + O2 → H+ + Hydrogen peroxide + Iminoaspartate | cytosol | 1.4.3.16 | ACZ42O_RS15190 | -
Biotin synthase | Dethiobiotin + 2 Sulfur ⇌ Biotin + Hydrogen sulfide | cytosol | 2.8.1.6 | hydE | -
1-hydroxy-2-methyl-2-(E)-butenyl 4-diphosphate reductase (dmpp) | H+ + 1-hydroxy-2-methyl-2-(E)-butenyl 4-diphosphate + NADH → Dimethylallyl diphosphate + H2O + NAD+ | cytosol | 1.17.1.2 | ispH or rpsA | -
Dimethylallyltranstransferase | Dimethylallyl diphosphate + Isopentenyl diphosphate → Geranyl diphosphate + Diphosphate | cytosol | 2.5.1.1 | ACZ42O_RS09405 | -
Geranyltranstransferase | Geranyl diphosphate + Isopentenyl diphosphate → Farnesyl diphosphate + Diphosphate | cytosol | 2.5.1.10 | ACZ42O_RS09405 | -
Octaprenyl pyrophosphate synthase | Farnesyl diphosphate + 5 Isopentenyl diphosphate → All-trans-Octaprenyl diphosphate + 5 Diphosphate | cytosol | 2.5.1.90 | - | -
1,4-dihydroxy-2-naphthoate octaprenyltransferase | 1,4-Dihydroxy-2-naphthoate + All-trans-Octaprenyl diphosphate → 2-Demethylmenaquinone 8 + CO2 + H+ + Diphosphate | cytosol | - | - | -
S-adenosylmethione:2-demethylmenaquinone methyltransferase | 2-Demethylmenaquinone 8 + S-Adenosyl-L-methionine → S-Adenosyl-L-homocysteine + H+ + Menaquinone 8 | cytosol | - | ACZ42O_RS12180 | -
L-aspartate oxidase | L-Aspartate + Menaquinone 8 → H+ + Iminoaspartate + Menaquinol 8 | cytosol | - | ACZ42O_RS15190 | -
Undecaprenyl diphosphate synthase | Farnesyl diphosphate + 8 Isopentenyl diphosphate → 8 Diphosphate + Undecaprenyl diphosphate | cytosol | 2.5.1, 2.5.1.31, 2.5.1. | WP_083460720.1 | -
Erythrose 4-phosphate dehydrogenase | D-Erythrose 4-phosphate + H2O + NAD+ ⇌ 4-Phospho-D-erythronate + 2 H+ + NADH | cytosol | 1.2.1.72 | - | -
Erythronate 4-phosphate (4per) dehydrogenase | 4-Phospho-D-erythronate + NAD+ ⇌ H+ + NADH + 2-Oxo-3-hydroxy-4-phosphobutanoate | cytosol | 1.1.1.290 | - | -
O-Phospho-4-hydroxy-L-threonine:2-oxoglutarate aminotransferase | L-Glutamate + 2-Oxo-3-hydroxy-4-phosphobutanoate ⇌ 2-Oxoglutarate + O-Phospho-4-hydroxy-L-threonine | cytosol | 2.6.1.52 | serC | -
4-Hydroxy-L-threonine synthase | H2O + O-Phospho-4-hydroxy-L-threonine → 4-Hydroxy-L-threonine + Phosphate | cytosol | 4.2.3.1 | thrC | -
4-Hydroxy-L-threonine kinase | 4-Hydroxy-L-threonine + ATP → ADP + H+ + O-Phospho-4-hydroxy-L-threonine | cytosol | 2.7.1 | - | -
Pyridoxine 5'-phosphate synthase | 1-deoxy-D-xylulose 5-phosphate + NAD+ + O-Phospho-4-hydroxy-L-threonine → CO2 + H+ + 2 H2O + NADH + Pyridoxine 5'-phosphate + Phosphate | cytosol | - | - | -
Pyridoxine 5-phosphate phosphatase | H2O + Pyridoxine 5'-phosphate → Phosphate + Pyridoxine | cytosol | 3.1.3.74 | ACZ42O_RS11730 or ACZ42O_RS13115 | -
GTP cyclohydrolase I | GTP + H2O → 2-Amino-4-hydroxy-6-(erythro-1,2,3-trihydroxypropyl)dihydropteridine triphosphate + Formate + H+ | cytosol | 3.5.4.16 | WP_083460748.1 | -
Dihydroneopterin triphosphate pyrophosphatase | 2-Amino-4-hydroxy-6-(erythro-1,2,3-trihydroxypropyl)dihydropteridine triphosphate + H2O → Dihydroneopterin monophosphate + H+ + Diphosphate | cytosol | 3.6.1.67 | ACZ42O_RS12755 | -
Dihydroneopterin monophosphate dephosphorylase | Dihydroneopterin monophosphate + H2O → Dihydroneopterin + Phosphate | cytosol | 3.6.1.- | - | -
Dihydroneopterin aldolase reversible | Dihydroneopterin ⇌ 6-hydroxymethyl dihydropterin + Glycolaldehyde | cytosol | 4.1.2.25 | fsa | -
6-hydroxymethyl-dihydropterin pyrophosphokinase | 6-hydroxymethyl dihydropterin + ATP → 6-hydroxymethyl-dihydropterin pyrophosphate + AMP + H+ | cytosol | 2.7.6.3 | - | -
Dihydropteroate synthase | 4-Aminobenzoate + 6-hydroxymethyl-dihydropterin pyrophosphate → Dihydropteroate + Diphosphate | cytosol | 2.5.1.15 | folP | -
Dihydrofolate synthase | ATP + Dihydropteroate + L-Glutamate → ADP + 7,8-Dihydrofolate + H+ + Phosphate | cytosol | 6.3.2.17 | ACZ42O_RS04645 or WP_083460748.1 | -
Dihydrofolate reductase | 7,8-Dihydrofolate + H+ + NADPH ⇌ NADP+ + 5,6,7,8-Tetrahydrofolate | cytosol | 1.5.1.3 | ACZ42O_RS11055 | -
GTP diphosphokinase | ATP + GTP → AMP + Guanosine 3'-diphosphate 5'-triphosphate + H+ | cytosol | 2.7.6.5 | ACZ42O_RS12355 or ACZ42O_RS11100 or ACZ42O_RS12320 | -
Guanosine-5'-triphosphate,3'-diphosphate diphosphatase | Guanosine 3'-diphosphate 5'-triphosphate + H2O → H+ + Phosphate + Guanosine 3',5'-bis(diphosphate) | cytosol | 3.6.1.40 | - | -
Guanosine-3',5'-bis(diphosphate) 3'-diphosphatase | H2O + Guanosine 3',5'-bis(diphosphate) → GDP + Diphosphate | cytosol | 3.1.7.2 | ACZ42O_RS12320 | -
1-hydroxy-2-methyl-2-(E)-butenyl 4-diphosphate reductase (ipdp) | H+ + 1-hydroxy-2-methyl-2-(E)-butenyl 4-diphosphate + NADH → H2O + Isopentenyl diphosphate + NAD+ | cytosol | 1.17.1.2 | ispH or rpsA | -
3-methyl-2-oxobutanoate hydroxymethyltransferase | 3-Methyl-2-oxobutanoate + H2O + 5,10-Methylenetetrahydrofolate → 2-Dehydropantoate + 5,6,7,8-Tetrahydrofolate | cytosol | 2.1.2.11 | - | -
2-dehydropantoate 2-reductase | 2-Dehydropantoate + H+ + NADPH → NADP+ + (R)-Pantoate | cytosol | 1.1.1.169 | ilvC | -
Pantothenate synthase | Beta-Alanine + ATP + (R)-Pantoate → AMP + H+ + (R)-Pantothenate + Diphosphate | cytosol | 6.3.2.1 | - | -
NAD diphosphatase | H2O + NAD+ → AMP + 2 H+ + NMN | cytosol | 3.6.1.9 | nudC or ligA | -
Nicotinamide-nucleotide adenylyltransferase | ATP + H+ + NMN → NAD+ + Diphosphate | cytosol | 2.7.7.18 | nadD | -
NAD kinase | ATP + NAD+ → ADP + H+ + NADP+ | cytosol | 2.7.1.23 | ACZ42O_RS09390 | -
NAD nucleosidase | H2O + NAD+ → ADPribose + H+ + Nicotinamide | cytosol | 3.5.1.- | - | -
NAD synthase (nh3) | ATP + Deamino-NAD+ + Ammonium → AMP + H+ + NAD+ + Diphosphate | cytosol | 6.3.1.5 | ACZ42O_RS11010 | -
Naphthoate synthase | O-Succinylbenzoyl-CoA → CoA + 1,4-Dihydroxy-2-naphthoate | cytosol | 4.1.3.36 | - | -
Pantetheine-phosphate adenylyltransferase | ATP + H+ + Pantetheine 4'-phosphate → Dephospho-CoA + Diphosphate | cytosol | 2.7.7.3 | coaD | -
Dephospho-CoA kinase | ATP + Dephospho-CoA → ADP + CoA + H+ | cytosol | 2.7.1.24 | coaE | -
Riboflavin kinase | ATP + Riboflavin → ADP + FMN + H+ | cytosol | 2.7.1.26 | ACZ42O_RS09595 | -
FMN adenylyltransferase | ATP + FMN + H+ → FAD + Diphosphate | cytosol | 2.7.7.2 | ACZ42O_RS09595 | -
FMN reductase | FMN + H+ + NADH → Reduced FMN + NAD+ | cytosol | 1.5.1.42 | ACZ42O_RS07015 | -
Ribosylnicotinamide kinase | ATP + N Ribosylnicotinamide C11H15N2O5 → ADP + H+ + NMN | cytosol | 2.7.1.22 | ACZ42O_RS07205 | -
5'-deoxyadenosine nuclosidase | 5'-Deoxyadenosine + H2O → 5'-deoxyribose + Adenine | cytosol | - | - | -
D-alanine transaminase | D-Alanine + Pyridoxal 5'-phosphate → Pyridoxamine 5'-phosphate + Pyruvate | cytosol | - | glyA | -
Hypothetical enyme | H2O + Pyridoxamine 5'-phosphate → Phosphate + Pyridoxamine | cytosol | 3.1.3.74 | ACZ42O_RS11730 | -
Pyridoxamine 5'-phosphate oxidase | H2O + O2 + Pyridoxamine 5'-phosphate → Hydrogen peroxide + Ammonium + Pyridoxal 5'-phosphate | cytosol | 1.4.3.5 | ACZ42O_RS08605 | -
Alanine transaminase | L-Alanine + Pyridoxal 5'-phosphate → Pyridoxamine 5'-phosphate + Pyruvate | cytosol | - | glyA | -
1-deoxy-D-xylulose 5-phosphate synthase | Glyceraldehyde 3-phosphate + H+ + Pyruvate → CO2 + 1-deoxy-D-xylulose 5-phosphate | cytosol | 2.2.1.7 | WP_054703091.1 | -
1-deoxy-D-xylulose reductoisomerase | 1-deoxy-D-xylulose 5-phosphate + H+ + NADPH → 2-C-methyl-D-erythritol 4-phosphate + NADP+ | cytosol | 1.1.1.267 | dxr | -
2-C-methyl-D-erythritol 4-phosphate cytidylyltransferase | 2-C-methyl-D-erythritol 4-phosphate + CTP + H+ → 4-(cytidine 5'-diphospho)-2-C-methyl-D-erythritol + Diphosphate | cytosol | 2.7.7.60 | ispD | -
4-(cytidine 5'-diphospho)-2-C-methyl-D-erythritol kinase | 4-(cytidine 5'-diphospho)-2-C-methyl-D-erythritol + ATP → 2-phospho-4-(cytidine 5'-diphospho)-2-C-methyl-D-erythritol + ADP + H+ | cytosol | 2.7.1.148 | ispE | -
2-C-methyl-D-erythritol 2,4-cyclodiphosphate synthase | 2-phospho-4-(cytidine 5'-diphospho)-2-C-methyl-D-erythritol → 2-C-methyl-D-erythritol 2,4-cyclodiphosphate + CMP | cytosol | 4.6.1.12 | ispF | -
Thiazole phosphate synthesis | ATP + L-Cysteine + 1-deoxy-D-xylulose 5-phosphate + L-Tyrosine → 4-Methyl-5-(2-phosphoethyl)-thiazole + L-Alanine + AMP + CO2 + H+ + H2O + Diphosphate + 4-Hydroxy-benzyl alcohol | cytosol | - | hydG or (ACZ42O_RS07045 and thiI) | -
Pyridoxal 5-phosphate phosphatase | H2O + Pyridoxal 5'-phosphate → Phosphate + Pyridoxal | cytosol | 3.1.3.74 | ACZ42O_RS11730 or WP_054704061.1 or ACZ42O_RS13115 | -
Pyridoxal kinase | ATP + Pyridoxal → ADP + H+ + Pyridoxal 5'-phosphate | cytosol | 2.7.1.35 | - | -
Biotin synthase | [2Fe-2S] iron-sulfur cluster + S-Adenosyl-L-methionine + Dethiobiotin → [2Fe-1S] desulfurated iron-sulfur cluster + Biotin + 5'-Deoxyadenosine + H+ + L-Methionine | cytosol | - | - | -
ISC [2Fe-2S] regeneration | [2Fe-1S] desulfurated iron-sulfur cluster + IscS with bound sulfur + IscU scaffold protein → 4 H+ + IscS sulfur acceptor protein + IscU with bound [2Fe-2S] cluster | cytosol | - | nifU and nifS | -
ISC Cysteine desulfuration | L-Cysteine + IscS sulfur acceptor protein → L-Alanine + IscS with bound sulfur | cytosol | - | nifS | -
ISC [2Fe-2S] Transfer | 4 H+ + IscU with bound [2Fe-2S] cluster → [2Fe-2S] iron-sulfur cluster + IscU scaffold protein | cytosol | - | - | -
Glutamate-1-semialdehyde aminotransferase | L-Glutamate 1-semialdehyde ⇌ 5-Amino-4-oxopentanoate | cytosol | 5.4.3.8 | - | -
Porphobilinogen synthase | 2 5-Amino-4-oxopentanoate → H+ + 2 H2O + Porphobilinogen | cytosol | 4.2.1.24 | - | -
Hydroxymethylbilane synthase | H2O + 4 Porphobilinogen → Hydroxymethylbilane + 4 Ammonium | cytosol | 4.3.1.8 | hemC | -
Uroporphyrinogen-III synthase | Hydroxymethylbilane → H2O + Uroporphyrinogen III | cytosol | 4.2.1.75 | cobA | -
Uroporphyrinogen methyltransferase | 2 S-Adenosyl-L-methionine + Uroporphyrinogen III → 2 S-Adenosyl-L-homocysteine + Dihydrosirohydrochlorin + H+ | cytosol | 2.1.1.107 | cobA | -
SHCHD3 | Dihydrosirohydrochlorin + NAD+ → H+ + NADH + Sirohydrochlorin 2 | cytosol | - | - | -
Glutamyl-tRNA reductase | L-Glutamyl-tRNA(Glu) + H+ + NADPH → L-Glutamate 1-semialdehyde + NADP+ + TRNA (Glu) | cytosol | 1.2.1.70 | - | -
Glutamyl-tRNA synthetase | ATP + L-Glutamate + TRNA (Glu) → AMP + L-Glutamyl-tRNA(Glu) + Diphosphate | cytosol | 6.1.1.24 | gltX | -